Organism: Capsicum annuum
Source: MapMan bin assignment (PLAZA 5.0)

Small (8):
CAN.G1274.32 CAN.G1774.10 CAN.G1817.8 CAN.G225.1 CAN.G588.75 CAN.G756.39 CAN.G781.39 CAN.G79.76

Protein (7):
CAN.G1524.6, CAN.G1045.43, CAN.G397.67, CAN.G64.13, CAN.G426.11, CAN.G633.7, CAN.G1375.2

RopGEF guanine nucleotide exchange factor activities (17):
CAN.G230.6, CAN.G947.25, CAN.G436.7, CAN.G68.16, CAN.G1529.3, CAN.G1077.13, CAN.G144.7, CAN.G678.12, CAN.G1235.34, CAN.G311.89, CAN.G1152.4, CAN.G237.1, CAN.G824.54, CAN.G78.77, CAN.G438.26, CAN.G22.29, CAN.G17.10

Guanine nucleotide dissociation inhibitor (5):
CAN.G767.2, CAN.G3639.1, CAN.G1186.40, CAN.G449.19, CAN.G1263.15

Effector activities (19):
CAN.G710.53, CAN.G1054.15, CAN.G358.112, CAN.G608.3, CAN.G1003.5, CAN.G606.26, CAN.G484.127, CAN.G569.29, CAN.G915.9, CAN.G404.12, CAN.G598.4, CAN.G105.5, CAN.G1251.1, CAN.G941.7, CAN.G1868.2, CAN.G552.2, CAN.G1126.45, CAN.G915.11, CAN.G933.6

Interactive protein kinase (1):
CAN.G631.43

Interactive protein kinase (9):
CAN.G584.27, CAN.G238.4, CAN.G256.3, CAN.G1172.6, CAN.G1344.23, CAN.G1682.7, CAN.G1157.2, CAN.G134.234, CAN.G525.19

MapMan bin: Multi-process regulation > Rop-GTPase regulatory system
Identifier: 27.4
Parent bin: Multi-process regulation
Child terms with annotated genes: Multi-process regulation > Rop-GTPase regulatory system > small GTPase (ROP) (8); Multi-process regulation > Rop-GTPase regulatory system > ROP-activating protein (RopGAP) (7); Multi-process regulation > Rop-GTPase regulatory system > RopGEF guanine nucleotide exchange factor activities (17); Multi-process regulation > Rop-GTPase regulatory system > guanine nucleotide dissociation inhibitor (RopGDI) (5); Multi-process regulation > Rop-GTPase regulatory system > ROP GTPase effector activities (19); Multi-process regulation > Rop-GTPase regulatory system > GTPase interactive protein kinase (NCRK) (1); Multi-process regulation > Rop-GTPase regulatory system > GTPase interactive protein kinase (RBK/RRK) (9)
